Siroheme biosynthesis in Rhizobium sophorae

Class: Porphyrin-containing compound metabolism. Proteins placed by automatic annotation (unreviewed entries).

Sub-pathway: sirohydrochlorin from precorrin-2
Step 1 of 1: precorrin-2 dehydrogenase (EC 1.3.1.76). Genes: cobA (G9X64_04910, A0A7Y3WD53)
  precorrin-2 + NAD(+) = sirohydrochlorin + NADH + 2 H(+) [RHEA:15613]

Not placed at a step:
Other members. Genes: cobA (G9X64_26435, A0A7Y3SB68)
